Purine biosynthesis in Serratia marcescens sub marcescens Db11

Genome GCF_000513215.1 (Gammaproteobacteria); 17 of 20 orthologous groups present.

- PurF, Glutamine phosphoribosylpyrophosphate amidotransferase (COG0034; EC 2.4.2.14): SMDB11_RS13480 (WP_025303688.1, 505 aa)
- PurD, Phosphoribosylamine-glycine ligase (COG0151; EC 6.3.4.13): SMDB11_RS21905 (WP_015376331.1, 427 aa)
- PurN, Folate-dependent phosphoribosylglycinamide formyltransferase (COG0299; EC 2.1.2.2): SMDB11_RS14475 (WP_025303844.1, 212 aa)
- PurT, Formate-dependent phosphoribosylglycinamide formyltransferase (COG0027; EC 2.1.2.-): SMDB11_RS10285 (WP_025303151.1, 392 aa)
- PurU, Formyltetrahydrofolate hydrolase (COG0788; EC 3.5.1.10): SMDB11_RS09800 (WP_004932187.1, 282 aa)
- PurL1, Phosphoribosylformylglycinamidine (FGAM) synthase, synthetase domain (COG0046; EC 6.3.5.3): SMDB11_RS15055 (WP_197538608.1, 1297 aa)
- PurL2, Phosphoribosylformylglycinamidine (FGAM) synthase, glutamine amidotransferase domain (COG0047; EC 6.3.5.3): SMDB11_RS15055 (WP_197538608.1, 1297 aa)
- PurM, Phosphoribosylaminoimidazole (AIR) synthetase (COG0150; EC 6.3.3.1): SMDB11_RS14470 (WP_025303843.1, 345 aa)
- PurK, Phosphoribosylaminoimidazole carboxylase (NCAIR synthetase) (COG0026; EC 6.3.4.18): SMDB11_RS02040 (WP_004940189.1, 355 aa)
- PurE, Phosphoribosylcarboxyaminoimidazole (NCAIR) mutase (COG0041; EC 5.4.99.18): SMDB11_RS02045 (WP_025301815.1, 174 aa)
- PurC, Phosphoribosylaminoimidazole-succinocarboxamide (SAICAR) synthase (COG0152; EC 6.3.2.6): SMDB11_RS14360 (WP_019453889.1, 237 aa)
- PurB, Adenylosuccinate lyase (COG0015; EC 4.3.2.2): SMDB11_RS06460 (WP_025302522.1, 456 aa)
- PurH, Phosphoribosylaminoimidazolecarboxamide formyltransferase (AICAR transformylase) (COG0138; EC 2.1.2.3): SMDB11_RS21910 (WP_025304953.1, 529 aa)
- PurA, Adenylosuccinate synthase (COG0104; EC 6.3.4.4): SMDB11_RS22395 (WP_025305022.1, 432 aa)
- GuaB, IMP dehydrogenase/GMP reductase (COG0516; EC 1.1.1.205): SMDB11_RS00430 (WP_015376656.1, 347 aa), SMDB11_RS14805 (WP_038629838.1, 487 aa)
- GuaA1, GMP synthase, glutamine amidotransferase domain (COG0518; EC 6.3.5.2): SMDB11_RS08965 (WP_025302948.1, 238 aa), SMDB11_RS14800 (WP_025303899.1, 525 aa), SMDB11_RS17620 (WP_025304344.1, 243 aa)
- GuaA2, GMP synthase, PP-ATPase domain/subunit (COG0519; EC 6.3.5.2): SMDB11_RS14800 (WP_025303899.1, 525 aa)
Not found in this genome: PurS (COG1828), PurP (COG1759), PurO (COG3363)
